Pyridoxine 5'-phosphate biosynthesis in Marinicauda pacifica

Class: Cofactor biosynthesis. Proteins placed by automatic annotation (unreviewed entries).

Sub-pathway: pyridoxine 5'-phosphate from D-erythrose 4-phosphate
Step 4 of 5: 4-hydroxythreonine-4-phosphate dehydrogenase (EC 1.1.1.262). Genes: pdxA (E5162_05395, A0A4S2HF40)
  4-(phosphooxy)-L-threonine + NAD(+) = 3-amino-2-oxopropyl phosphate + CO2 + NADH [RHEA:32275]
Step 5 of 5: pyridoxine 5'-phosphate synthase (EC 2.6.99.2). Genes: pdxJ (E5162_04855, A0A4S2HEU9)
  3-amino-2-oxopropyl phosphate + 1-deoxy-D-xylulose 5-phosphate = pyridoxine 5'-phosphate + phosphate + 2 H2O + H(+) [RHEA:15265]
